CTP biosynthesis via de novo pathway in Pseudooceanicola pacificus

Class: Pyrimidine metabolism. Proteins placed by automatic annotation (unreviewed entries).

Sub-pathway: UDP from UMP (UMPK route)
Step 1 of 1: UMP kinase (EC 2.7.4.22). Genes: pyrH (GLS40_04710, A0A844W9S8)
  UMP + ATP = UDP + ADP [RHEA:24400]

Sub-pathway: CTP from UDP
Step 2 of 2: CTP synthase (glutamine hydrolyzing) (EC 6.3.4.2). Genes: pyrG (GLS40_06165, A0A844W464)
  UTP + L-glutamine + ATP + H2O = CTP + L-glutamate + ADP + phosphate + 2 H(+) [RHEA:26426]
  L-glutamine + H2O = L-glutamate + NH4(+) [RHEA:15889]
  UTP + NH4(+) + ATP = CTP + ADP + phosphate + 2 H(+) [RHEA:16597]
